Organism: Oryza glaberrima
Source: PlantRegMap (part 6 of 11)

Genes with the motif in their promoter, continued:
ORGLA03G0103900, ORGLA03G0104300, ORGLA03G0104500, ORGLA03G0104700, ORGLA03G0104800, ORGLA03G0104900, ORGLA03G0105100, ORGLA03G0105300, ORGLA03G0105400, ORGLA03G0105500, ORGLA03G0106400, ORGLA03G0106700, ORGLA03G0106900, ORGLA03G0107300, ORGLA03G0108100, ORGLA03G0108200, ORGLA03G0108300, ORGLA03G0108400, ORGLA03G0108700, ORGLA03G0109000, ORGLA03G0109100, ORGLA03G0109300, ORGLA03G0109400, ORGLA03G0109700, ORGLA03G0109900,
ORGLA03G0110200, ORGLA03G0110400, ORGLA03G0110500, ORGLA03G0110700, ORGLA03G0111500, ORGLA03G0111600, ORGLA03G0111800, ORGLA03G0111900, ORGLA03G0112000, ORGLA03G0112200, ORGLA03G0112400, ORGLA03G0112500, ORGLA03G0112800, ORGLA03G0113000, ORGLA03G0113200, ORGLA03G0113400, ORGLA03G0113500, ORGLA03G0113900, ORGLA03G0114500, ORGLA03G0114700, ORGLA03G0114900, ORGLA03G0115600, ORGLA03G0115800, ORGLA03G0116100, ORGLA03G0116200,
ORGLA03G0116400, ORGLA03G0117500, ORGLA03G0117600, ORGLA03G0117700, ORGLA03G0118100, ORGLA03G0119000, ORGLA03G0119500, ORGLA03G0120200, ORGLA03G0120300, ORGLA03G0121200, ORGLA03G0121300, ORGLA03G0121500, ORGLA03G0121600, ORGLA03G0121700, ORGLA03G0122100, ORGLA03G0122400, ORGLA03G0122600, ORGLA03G0122800, ORGLA03G0122900, ORGLA03G0123000, ORGLA03G0123100, ORGLA03G0123200, ORGLA03G0123400, ORGLA03G0124200, ORGLA03G0124600,
ORGLA03G0124700, ORGLA03G0125300, ORGLA03G0125700, ORGLA03G0125800, ORGLA03G0126100, ORGLA03G0126200, ORGLA03G0126500, ORGLA03G0126600, ORGLA03G0126700, ORGLA03G0127200, ORGLA03G0127600, ORGLA03G0128100, ORGLA03G0128200, ORGLA03G0128500, ORGLA03G0128600, ORGLA03G0129000, ORGLA03G0129200, ORGLA03G0129400, ORGLA03G0129500, ORGLA03G0129900, ORGLA03G0130000, ORGLA03G0130400, ORGLA03G0130600, ORGLA03G0130800, ORGLA03G0130900,
ORGLA03G0131200, ORGLA03G0131300, ORGLA03G0131500, ORGLA03G0131900, ORGLA03G0132400, ORGLA03G0132600, ORGLA03G0132800, ORGLA03G0132900, ORGLA03G0133000, ORGLA03G0133200, ORGLA03G0133300, ORGLA03G0133500, ORGLA03G0133800, ORGLA03G0133900, ORGLA03G0134000, ORGLA03G0134200, ORGLA03G0134300, ORGLA03G0134500, ORGLA03G0134600, ORGLA03G0134700, ORGLA03G0135000, ORGLA03G0135700, ORGLA03G0135800, ORGLA03G0136300, ORGLA03G0136400,
ORGLA03G0136500, ORGLA03G0136600, ORGLA03G0136800, ORGLA03G0137100, ORGLA03G0137200, ORGLA03G0137300, ORGLA03G0137400, ORGLA03G0137700, ORGLA03G0137900, ORGLA03G0138100, ORGLA03G0138200, ORGLA03G0138300, ORGLA03G0138500, ORGLA03G0138600, ORGLA03G0138700, ORGLA03G0140100, ORGLA03G0140400, ORGLA03G0140900, ORGLA03G0141100, ORGLA03G0141300, ORGLA03G0141400, ORGLA03G0142100, ORGLA03G0142300, ORGLA03G0142400, ORGLA03G0142800,
ORGLA03G0142900, ORGLA03G0143000, ORGLA03G0143300, ORGLA03G0143400, ORGLA03G0143600, ORGLA03G0144000, ORGLA03G0145000, ORGLA03G0145100, ORGLA03G0145400, ORGLA03G0145700, ORGLA03G0146500, ORGLA03G0146600, ORGLA03G0147000, ORGLA03G0147200, ORGLA03G0147500, ORGLA03G0148500, ORGLA03G0148600, ORGLA03G0148700, ORGLA03G0150000, ORGLA03G0150300, ORGLA03G0150400, ORGLA03G0151000, ORGLA03G0151500, ORGLA03G0152100, ORGLA03G0152300,
ORGLA03G0152400, ORGLA03G0152500, ORGLA03G0152600, ORGLA03G0152700, ORGLA03G0153200, ORGLA03G0153300, ORGLA03G0154100, ORGLA03G0154800, ORGLA03G0155200, ORGLA03G0155600, ORGLA03G0155700, ORGLA03G0156500, ORGLA03G0156900, ORGLA03G0157000, ORGLA03G0157100, ORGLA03G0157200, ORGLA03G0157500, ORGLA03G0157900, ORGLA03G0158000, ORGLA03G0158200, ORGLA03G0158300, ORGLA03G0158600, ORGLA03G0159000, ORGLA03G0159100, ORGLA03G0159200,
ORGLA03G0159300, ORGLA03G0159700, ORGLA03G0159800, ORGLA03G0159900, ORGLA03G0160100, ORGLA03G0160400, ORGLA03G0160600, ORGLA03G0160700, ORGLA03G0161200, ORGLA03G0161300, ORGLA03G0161700, ORGLA03G0162100, ORGLA03G0162200, ORGLA03G0162300, ORGLA03G0162500, ORGLA03G0162700, ORGLA03G0162800, ORGLA03G0162900, ORGLA03G0163100, ORGLA03G0163300, ORGLA03G0163400, ORGLA03G0163500, ORGLA03G0163700, ORGLA03G0163800, ORGLA03G0163900,
ORGLA03G0164200, ORGLA03G0165000, ORGLA03G0165200, ORGLA03G0165300, ORGLA03G0165400, ORGLA03G0165500, ORGLA03G0165600, ORGLA03G0165700, ORGLA03G0165800, ORGLA03G0166100, ORGLA03G0166400, ORGLA03G0166500, ORGLA03G0166600, ORGLA03G0166900, ORGLA03G0167000, ORGLA03G0167200, ORGLA03G0167400, ORGLA03G0167500, ORGLA03G0167600, ORGLA03G0167900, ORGLA03G0168100, ORGLA03G0168300, ORGLA03G0168400, ORGLA03G0168600, ORGLA03G0169100,
ORGLA03G0169200, ORGLA03G0169400, ORGLA03G0169500, ORGLA03G0169800, ORGLA03G0169900, ORGLA03G0170000, ORGLA03G0170300, ORGLA03G0170400, ORGLA03G0170500, ORGLA03G0170600, ORGLA03G0170700, ORGLA03G0170800, ORGLA03G0171000, ORGLA03G0171300, ORGLA03G0171500, ORGLA03G0171600, ORGLA03G0172700, ORGLA03G0172800, ORGLA03G0172900, ORGLA03G0173000, ORGLA03G0173100, ORGLA03G0174000, ORGLA03G0174400, ORGLA03G0174600, ORGLA03G0174700,
ORGLA03G0174800, ORGLA03G0174900, ORGLA03G0175000, ORGLA03G0175200, ORGLA03G0175600, ORGLA03G0175800, ORGLA03G0175900, ORGLA03G0176000, ORGLA03G0176300, ORGLA03G0176700, ORGLA03G0176900, ORGLA03G0177000, ORGLA03G0177200, ORGLA03G0177400, ORGLA03G0177500, ORGLA03G0177900, ORGLA03G0178300, ORGLA03G0178500, ORGLA03G0178700, ORGLA03G0178800, ORGLA03G0179000, ORGLA03G0180000, ORGLA03G0180200, ORGLA03G0180400, ORGLA03G0180600,
ORGLA03G0180800, ORGLA03G0181100, ORGLA03G0181300, ORGLA03G0181400, ORGLA03G0181500, ORGLA03G0181600, ORGLA03G0181700, ORGLA03G0182200, ORGLA03G0182600, ORGLA03G0183000, ORGLA03G0183100, ORGLA03G0183300, ORGLA03G0183400, ORGLA03G0183800, ORGLA03G0183900, ORGLA03G0185200, ORGLA03G0186100, ORGLA03G0186200, ORGLA03G0186600, ORGLA03G0186800, ORGLA03G0186900, ORGLA03G0187000, ORGLA03G0187300, ORGLA03G0187400, ORGLA03G0187600,
ORGLA03G0189300, ORGLA03G0189900, ORGLA03G0190000, ORGLA03G0190600, ORGLA03G0190700, ORGLA03G0190800, ORGLA03G0191000, ORGLA03G0191300, ORGLA03G0191700, ORGLA03G0192200, ORGLA03G0192400, ORGLA03G0192700, ORGLA03G0193400, ORGLA03G0193600, ORGLA03G0193800, ORGLA03G0194100, ORGLA03G0194200, ORGLA03G0194500, ORGLA03G0194600, ORGLA03G0194700, ORGLA03G0194900, ORGLA03G0195000, ORGLA03G0195500, ORGLA03G0196100, ORGLA03G0196200,
ORGLA03G0196600, ORGLA03G0196800, ORGLA03G0196900, ORGLA03G0197100, ORGLA03G0197200, ORGLA03G0197300, ORGLA03G0197700, ORGLA03G0198100, ORGLA03G0198800, ORGLA03G0198900, ORGLA03G0199500, ORGLA03G0199600, ORGLA03G0199700, ORGLA03G0199800, ORGLA03G0200400, ORGLA03G0200800, ORGLA03G0201100, ORGLA03G0201200, ORGLA03G0201300, ORGLA03G0201400, ORGLA03G0201600, ORGLA03G0201700, ORGLA03G0201900, ORGLA03G0202000, ORGLA03G0202100,
ORGLA03G0202400, ORGLA03G0202500, ORGLA03G0202600, ORGLA03G0203400, ORGLA03G0203500, ORGLA03G0203800, ORGLA03G0204100, ORGLA03G0204300, ORGLA03G0204800, ORGLA03G0205000, ORGLA03G0205100, ORGLA03G0205200, ORGLA03G0205300, ORGLA03G0205400, ORGLA03G0206800, ORGLA03G0206900, ORGLA03G0207200, ORGLA03G0207300, ORGLA03G0207700, ORGLA03G0207800, ORGLA03G0208500, ORGLA03G0208600, ORGLA03G0208800, ORGLA03G0209000, ORGLA03G0209100,
ORGLA03G0209200, ORGLA03G0209500, ORGLA03G0209600, ORGLA03G0210800, ORGLA03G0210900, ORGLA03G0211000, ORGLA03G0211100, ORGLA03G0211700, ORGLA03G0212000, ORGLA03G0212500, ORGLA03G0212800, ORGLA03G0213600, ORGLA03G0213700, ORGLA03G0214100, ORGLA03G0214500, ORGLA03G0214600, ORGLA03G0215000, ORGLA03G0215900, ORGLA03G0217300, ORGLA03G0217600, ORGLA03G0217700, ORGLA03G0217800, ORGLA03G0217900, ORGLA03G0218000, ORGLA03G0218100,
ORGLA03G0218500, ORGLA03G0218600, ORGLA03G0219000, ORGLA03G0219200, ORGLA03G0219400, ORGLA03G0220000, ORGLA03G0220500, ORGLA03G0220700, ORGLA03G0220900, ORGLA03G0221900, ORGLA03G0222700, ORGLA03G0223200, ORGLA03G0223400, ORGLA03G0223500, ORGLA03G0223600, ORGLA03G0224300, ORGLA03G0224600, ORGLA03G0224700, ORGLA03G0224800, ORGLA03G0224900, ORGLA03G0225100, ORGLA03G0225300, ORGLA03G0225500, ORGLA03G0227000, ORGLA03G0227100,
ORGLA03G0227400, ORGLA03G0227600, ORGLA03G0227800, ORGLA03G0227900, ORGLA03G0228200, ORGLA03G0228300, ORGLA03G0228400, ORGLA03G0228700, ORGLA03G0228800, ORGLA03G0229200, ORGLA03G0229300, ORGLA03G0229400, ORGLA03G0229500, ORGLA03G0230200, ORGLA03G0230300, ORGLA03G0231200, ORGLA03G0231500, ORGLA03G0231800, ORGLA03G0232200, ORGLA03G0232300, ORGLA03G0232700, ORGLA03G0233500, ORGLA03G0233700, ORGLA03G0234000, ORGLA03G0234200,
ORGLA03G0234300, ORGLA03G0234600, ORGLA03G0235200, ORGLA03G0235500, ORGLA03G0235700, ORGLA03G0236100, ORGLA03G0236300, ORGLA03G0236600, ORGLA03G0236900, ORGLA03G0237000, ORGLA03G0237400, ORGLA03G0237500, ORGLA03G0238000, ORGLA03G0238200, ORGLA03G0238400, ORGLA03G0238500, ORGLA03G0239200, ORGLA03G0239400, ORGLA03G0239700, ORGLA03G0239900, ORGLA03G0240000, ORGLA03G0240100, ORGLA03G0240500, ORGLA03G0240600, ORGLA03G0240800,
ORGLA03G0241000, ORGLA03G0241600, ORGLA03G0241700, ORGLA03G0242300, ORGLA03G0242700, ORGLA03G0243000, ORGLA03G0243800, ORGLA03G0244200, ORGLA03G0244300, ORGLA03G0244400, ORGLA03G0244600, ORGLA03G0245200, ORGLA03G0246700, ORGLA03G0247100, ORGLA03G0247200, ORGLA03G0247300, ORGLA03G0247500, ORGLA03G0247900, ORGLA03G0248000, ORGLA03G0248100, ORGLA03G0248600, ORGLA03G0250100, ORGLA03G0250200, ORGLA03G0250500, ORGLA03G0250700,
ORGLA03G0251000, ORGLA03G0251500, ORGLA03G0251800, ORGLA03G0252000, ORGLA03G0252500, ORGLA03G0252800, ORGLA03G0253300, ORGLA03G0253600, ORGLA03G0253700, ORGLA03G0254000, ORGLA03G0254500, ORGLA03G0254600, ORGLA03G0254800, ORGLA03G0255000, ORGLA03G0255400, ORGLA03G0255700, ORGLA03G0255900, ORGLA03G0256600, ORGLA03G0256700, ORGLA03G0256900, ORGLA03G0257200, ORGLA03G0257400, ORGLA03G0258000, ORGLA03G0258200, ORGLA03G0258300,
ORGLA03G0258400, ORGLA03G0258500, ORGLA03G0258600, ORGLA03G0258700, ORGLA03G0259000, ORGLA03G0259500, ORGLA03G0260200, ORGLA03G0260300, ORGLA03G0260400, ORGLA03G0260800, ORGLA03G0261000, ORGLA03G0261100, ORGLA03G0261500, ORGLA03G0261800, ORGLA03G0262300, ORGLA03G0262800, ORGLA03G0263500, ORGLA03G0264000, ORGLA03G0264100, ORGLA03G0264200, ORGLA03G0264400, ORGLA03G0264500, ORGLA03G0264800, ORGLA03G0265200, ORGLA03G0265300,
ORGLA03G0265900, ORGLA03G0266000, ORGLA03G0266800, ORGLA03G0266900, ORGLA03G0267400, ORGLA03G0267700, ORGLA03G0267800, ORGLA03G0267900, ORGLA03G0268000, ORGLA03G0268100, ORGLA03G0268200, ORGLA03G0268300, ORGLA03G0268400, ORGLA03G0268600, ORGLA03G0268700, ORGLA03G0268900, ORGLA03G0269200, ORGLA03G0269500, ORGLA03G0269700, ORGLA03G0269800, ORGLA03G0270000, ORGLA03G0270300, ORGLA03G0270900, ORGLA03G0272000, ORGLA03G0272100,
ORGLA03G0272200, ORGLA03G0272300, ORGLA03G0272600, ORGLA03G0272700, ORGLA03G0272800, ORGLA03G0272900, ORGLA03G0273300, ORGLA03G0274300, ORGLA03G0274600, ORGLA03G0274700, ORGLA03G0274800, ORGLA03G0275200, ORGLA03G0275400, ORGLA03G0275700, ORGLA03G0275800, ORGLA03G0276000, ORGLA03G0276100, ORGLA03G0276900, ORGLA03G0277100, ORGLA03G0277200, ORGLA03G0277400, ORGLA03G0277800, ORGLA03G0278000, ORGLA03G0279300, ORGLA03G0279600,
ORGLA03G0279800, ORGLA03G0280000, ORGLA03G0280200, ORGLA03G0280300, ORGLA03G0280400, ORGLA03G0280900, ORGLA03G0281200, ORGLA03G0281800, ORGLA03G0281900, ORGLA03G0282100, ORGLA03G0282800, ORGLA03G0282900, ORGLA03G0283100, ORGLA03G0283300, ORGLA03G0283800, ORGLA03G0283900, ORGLA03G0284300, ORGLA03G0284400, ORGLA03G0284600, ORGLA03G0284700, ORGLA03G0285000, ORGLA03G0285100, ORGLA03G0285700, ORGLA03G0286000, ORGLA03G0286200,
ORGLA03G0286400, ORGLA03G0286800, ORGLA03G0287300, ORGLA03G0287400, ORGLA03G0287600, ORGLA03G0287700, ORGLA03G0288500, ORGLA03G0288800, ORGLA03G0289000, ORGLA03G0289100, ORGLA03G0289600, ORGLA03G0289700, ORGLA03G0289800, ORGLA03G0289900, ORGLA03G0290300, ORGLA03G0290400, ORGLA03G0290500, ORGLA03G0290800, ORGLA03G0291000, ORGLA03G0291600, ORGLA03G0291900, ORGLA03G0292100, ORGLA03G0292300, ORGLA03G0292500, ORGLA03G0293000,
ORGLA03G0293100, ORGLA03G0293500, ORGLA03G0293700, ORGLA03G0293900, ORGLA03G0294200, ORGLA03G0294300, ORGLA03G0294600, ORGLA03G0295300, ORGLA03G0295400, ORGLA03G0295700, ORGLA03G0296000, ORGLA03G0296200, ORGLA03G0297400, ORGLA03G0297700, ORGLA03G0298300, ORGLA03G0298500, ORGLA03G0298700, ORGLA03G0299300, ORGLA03G0299700, ORGLA03G0300000, ORGLA03G0300200, ORGLA03G0300600, ORGLA03G0301200, ORGLA03G0301300, ORGLA03G0301500,
ORGLA03G0301600, ORGLA03G0301800, ORGLA03G0301900, ORGLA03G0302100, ORGLA03G0302200, ORGLA03G0302400, ORGLA03G0303000, ORGLA03G0303300, ORGLA03G0303400, ORGLA03G0303500, ORGLA03G0303600, ORGLA03G0304300, ORGLA03G0304400, ORGLA03G0304600, ORGLA03G0304700, ORGLA03G0304900, ORGLA03G0305000, ORGLA03G0305100, ORGLA03G0305300, ORGLA03G0305400, ORGLA03G0305700, ORGLA03G0305800, ORGLA03G0305900, ORGLA03G0306000, ORGLA03G0306100,
ORGLA03G0306200, ORGLA03G0306400, ORGLA03G0306500, ORGLA03G0306800, ORGLA03G0306900, ORGLA03G0307100, ORGLA03G0307400, ORGLA03G0307500, ORGLA03G0307600, ORGLA03G0307700, ORGLA03G0307800, ORGLA03G0308000, ORGLA03G0308100, ORGLA03G0308200, ORGLA03G0308400, ORGLA03G0308500, ORGLA03G0308600, ORGLA03G0308700, ORGLA03G0308800, ORGLA03G0309200, ORGLA03G0309500, ORGLA03G0309700, ORGLA03G0310000, ORGLA03G0310500, ORGLA03G0310600,
ORGLA03G0310700, ORGLA03G0310800, ORGLA03G0311200, ORGLA03G0311800, ORGLA03G0312000, ORGLA03G0312100, ORGLA03G0312200, ORGLA03G0312400, ORGLA03G0312500, ORGLA03G0312600, ORGLA03G0312700, ORGLA03G0313000, ORGLA03G0313100, ORGLA03G0313200, ORGLA03G0313500, ORGLA03G0313700, ORGLA03G0313900, ORGLA03G0314100, ORGLA03G0314700, ORGLA03G0314800, ORGLA03G0315000, ORGLA03G0315800, ORGLA03G0316000, ORGLA03G0316100, ORGLA03G0316200,
ORGLA03G0316600, ORGLA03G0316700, ORGLA03G0317000, ORGLA03G0317100, ORGLA03G0317300, ORGLA03G0317400, ORGLA03G0317600, ORGLA03G0318600, ORGLA03G0318700, ORGLA03G0318800, ORGLA03G0319000, ORGLA03G0319300, ORGLA03G0319400, ORGLA03G0319500, ORGLA03G0319900, ORGLA03G0320000, ORGLA03G0320100, ORGLA03G0320300, ORGLA03G0320400, ORGLA03G0320500, ORGLA03G0320600, ORGLA03G0320700, ORGLA03G0320900, ORGLA03G0321700, ORGLA03G0322000,
ORGLA03G0322500, ORGLA03G0322800, ORGLA03G0323000, ORGLA03G0323200, ORGLA03G0323500, ORGLA03G0323700, ORGLA03G0324100, ORGLA03G0324200, ORGLA03G0324400, ORGLA03G0324600, ORGLA03G0324900, ORGLA03G0325100, ORGLA03G0325400, ORGLA03G0325500, ORGLA03G0325600, ORGLA03G0325900, ORGLA03G0326300, ORGLA03G0326600, ORGLA03G0326700, ORGLA03G0326900, ORGLA03G0327400, ORGLA03G0327800, ORGLA03G0327900, ORGLA03G0328000, ORGLA03G0328100,
ORGLA03G0328200, ORGLA03G0328400, ORGLA03G0328700, ORGLA03G0329100, ORGLA03G0329200, ORGLA03G0329300, ORGLA03G0329900, ORGLA03G0330000, ORGLA03G0330900, ORGLA03G0331200, ORGLA03G0331500, ORGLA03G0332100, ORGLA03G0332200, ORGLA03G0332400, ORGLA03G0333200, ORGLA03G0333500, ORGLA03G0333600, ORGLA03G0334000, ORGLA03G0334100, ORGLA03G0334200, ORGLA03G0334300, ORGLA03G0334500, ORGLA03G0335000, ORGLA03G0335100, ORGLA03G0335200,
ORGLA03G0335300, ORGLA03G0335700, ORGLA03G0335900, ORGLA03G0336400, ORGLA03G0336600, ORGLA03G0336700, ORGLA03G0337300, ORGLA03G0337500, ORGLA03G0337900, ORGLA03G0338100, ORGLA03G0338200, ORGLA03G0338500, ORGLA03G0338600, ORGLA03G0338800, ORGLA03G0339000, ORGLA03G0339200, ORGLA03G0339600, ORGLA03G0339800, ORGLA03G0340000, ORGLA03G0340100, ORGLA03G0340800, ORGLA03G0340900, ORGLA03G0341000, ORGLA03G0341300, ORGLA03G0341400,
ORGLA03G0341600, ORGLA03G0342300, ORGLA03G0342500, ORGLA03G0342600, ORGLA03G0342900, ORGLA03G0343100, ORGLA03G0343200, ORGLA03G0343400, ORGLA03G0343500, ORGLA03G0343600, ORGLA03G0343700, ORGLA03G0343900, ORGLA03G0344100, ORGLA03G0344500, ORGLA03G0344800, ORGLA03G0345100, ORGLA03G0345200, ORGLA03G0345700, ORGLA03G0345900, ORGLA03G0346000, ORGLA03G0346100, ORGLA03G0346200, ORGLA03G0346300, ORGLA03G0346400, ORGLA03G0346500,
ORGLA03G0346600, ORGLA03G0346900, ORGLA03G0347000, ORGLA03G0347600, ORGLA03G0347700, ORGLA03G0348300, ORGLA03G0348400, ORGLA03G0348500, ORGLA03G0348800, ORGLA03G0349000, ORGLA03G0349200, ORGLA03G0349400, ORGLA03G0349500, ORGLA03G0349600, ORGLA03G0349700, ORGLA03G0349800, ORGLA03G0350200, ORGLA03G0350300, ORGLA03G0350400, ORGLA03G0350500, ORGLA03G0350700, ORGLA03G0350800, ORGLA03G0350900, ORGLA03G0351100, ORGLA03G0351800,
ORGLA03G0351900, ORGLA03G0352000, ORGLA03G0352100, ORGLA03G0352400, ORGLA03G0352600, ORGLA03G0352800, ORGLA03G0353800, ORGLA03G0353900, ORGLA03G0354000, ORGLA03G0354300, ORGLA03G0354400, ORGLA03G0355000, ORGLA03G0355200, ORGLA03G0355500, ORGLA03G0355600, ORGLA03G0355700, ORGLA03G0355800, ORGLA03G0356200, ORGLA03G0356300, ORGLA03G0356400, ORGLA03G0356500, ORGLA03G0356700, ORGLA03G0356900, ORGLA03G0357200, ORGLA03G0358000,
ORGLA03G0358100, ORGLA03G0358400, ORGLA03G0358500, ORGLA03G0358800, ORGLA03G0359000, ORGLA03G0359500, ORGLA03G0359600, ORGLA03G0359800, ORGLA03G0359900, ORGLA03G0360000, ORGLA03G0360100, ORGLA03G0360200, ORGLA03G0360400, ORGLA03G0360500, ORGLA03G0360600, ORGLA03G0360800, ORGLA03G0361000, ORGLA03G0361200, ORGLA03G0361300, ORGLA03G0361400, ORGLA03G0361600, ORGLA03G0361700, ORGLA03G0361800, ORGLA03G0362000, ORGLA03G0362100,
ORGLA03G0362200, ORGLA03G0362300, ORGLA03G0362500, ORGLA03G0362900, ORGLA03G0363000, ORGLA03G0363100, ORGLA03G0363400, ORGLA03G0363800, ORGLA03G0364300, ORGLA03G0364500, ORGLA03G0364700, ORGLA03G0364800, ORGLA03G0364900, ORGLA03G0365200, ORGLA03G0365300, ORGLA03G0365600, ORGLA03G0365700, ORGLA03G0365800, ORGLA03G0366000, ORGLA03G0366100, ORGLA03G0366300, ORGLA03G0366400, ORGLA03G0367000, ORGLA03G0367100, ORGLA03G0367200,
ORGLA03G0367300, ORGLA03G0367400, ORGLA03G0367700, ORGLA03G0367800, ORGLA03G0368100, ORGLA03G0368400, ORGLA03G0368700, ORGLA03G0368900, ORGLA03G0369500, ORGLA03G0370000, ORGLA03G0370300, ORGLA03G0370400, ORGLA03G0370800, ORGLA03G0370900, ORGLA03G0371100, ORGLA03G0371200, ORGLA03G0371700, ORGLA03G0371900, ORGLA03G0372200, ORGLA03G0372300, ORGLA03G0372400, ORGLA03G0372800, ORGLA03G0373000, ORGLA03G0373400, ORGLA03G0373600,
ORGLA03G0374100, ORGLA03G0374400, ORGLA03G0374600, ORGLA03G0374700, ORGLA03G0374900, ORGLA03G0375100, ORGLA03G0375200, ORGLA03G0375400, ORGLA03G0375500, ORGLA03G0376100, ORGLA03G0376200, ORGLA03G0376600, ORGLA03G0376800, ORGLA03G0377400, ORGLA03G0377800, ORGLA03G0378200, ORGLA03G0378500, ORGLA03G0379000, ORGLA03G0379300, ORGLA03G0379600, ORGLA03G0379700, ORGLA03G0379800, ORGLA03G0379900, ORGLA03G0380000, ORGLA03G0380100,
ORGLA03G0380500, ORGLA03G0380600, ORGLA03G0380900, ORGLA03G0381000, ORGLA03G0381200, ORGLA03G0381600, ORGLA03G0382600, ORGLA03G0382700, ORGLA03G0382800, ORGLA03G0382900, ORGLA03G0383000, ORGLA03G0383200, ORGLA03G0383300, ORGLA03G0384100, ORGLA03G0384200, ORGLA03G0384600, ORGLA03G0384900, ORGLA03G0385000, ORGLA03G0385300, ORGLA03G0385500, ORGLA03G0385600, ORGLA03G0386000, ORGLA03G0386400, ORGLA03G0386500, ORGLA03G0386600,
ORGLA03G0386700, ORGLA03G0387100, ORGLA03G0387600, ORGLA03G0387900, ORGLA03G0388100, ORGLA03G0388200, ORGLA03G0388300, ORGLA03G0389100, ORGLA03G0389300, ORGLA03G0389400, ORGLA03G0389500, ORGLA03G0389800, ORGLA03G0390100, ORGLA03G0390200, ORGLA03G0390300, ORGLA03G0390400, ORGLA03G0390500, ORGLA03G0391100, ORGLA03G0391400, ORGLA03G0391500, ORGLA03G0391900, ORGLA03G0392500, ORGLA03G0393500, ORGLA03G0393700, ORGLA03G0398300,
ORGLA03G0400900, ORGLA03G0401100, ORGLA03G0401200, ORGLA03G0401400, ORGLA03G0401500, ORGLA03G0402000, ORGLA03G0402300, ORGLA03G0402500, ORGLA03G0402900, ORGLA03G0403500, ORGLA03G0403600, ORGLA03G0403800, ORGLA03G0403900, ORGLA03G0404400, ORGLA03G0404700, ORGLA03G0404800, ORGLA03G0404900, ORGLA03G0405000, ORGLA03G0405300, ORGLA03G0405400, ORGLA03G0405700, ORGLA03G0405900, ORGLA03G0406100, ORGLA03G0406400, ORGLA03G0407300,
ORGLA03G0407400, ORGLA03G0407500, ORGLA03G0407900, ORGLA03G0408000, ORGLA03G0408200, ORGLA03G0408300, ORGLA03G0408500, ORGLA03G0408600, ORGLA03G0409000, ORGLA03G0409300, ORGLA03G0409500, ORGLA03G0410200, ORGLA03G0410400, ORGLA03G0410700, ORGLA03G0410900, ORGLA03G0411200, ORGLA03G0411300, ORGLA03G0411400, ORGLA03G0411500, ORGLA03G0411600, ORGLA03G0411800, ORGLA03G0412100, ORGLA03G0412200, ORGLA03G0412400, ORGLA03G0413000,
ORGLA03G0413100, ORGLA03G0413300, ORGLA03G0413700, ORGLA03G0413900, ORGLA03G0414300, ORGLA03G0414500, ORGLA03G0414600, ORGLA03G0415000, ORGLA03G0415600, ORGLA03G0416600, ORGLA03G0416700, ORGLA03G0417100, ORGLA03G0417400, ORGLA04G0000400, ORGLA04G0001000, ORGLA04G0001100, ORGLA04G0002000, ORGLA04G0002500, ORGLA04G0003400, ORGLA04G0003600, ORGLA04G0004100, ORGLA04G0004800, ORGLA04G0004900, ORGLA04G0005100, ORGLA04G0005200,
ORGLA04G0005300, ORGLA04G0005800, ORGLA04G0005900, ORGLA04G0006200, ORGLA04G0006300, ORGLA04G0006500, ORGLA04G0006600, ORGLA04G0006700, ORGLA04G0006900, ORGLA04G0007000, ORGLA04G0007200, ORGLA04G0007300, ORGLA04G0007400, ORGLA04G0007500, ORGLA04G0007600, ORGLA04G0008000, ORGLA04G0008100, ORGLA04G0008200, ORGLA04G0009600, ORGLA04G0010300, ORGLA04G0010500, ORGLA04G0010600, ORGLA04G0011200, ORGLA04G0011300, ORGLA04G0011400,
ORGLA04G0011500, ORGLA04G0011900, ORGLA04G0012000, ORGLA04G0012400, ORGLA04G0012700, ORGLA04G0012900, ORGLA04G0013000, ORGLA04G0013700, ORGLA04G0013800, ORGLA04G0014500, ORGLA04G0015300, ORGLA04G0015400, ORGLA04G0015800, ORGLA04G0016600, ORGLA04G0016700, ORGLA04G0017000, ORGLA04G0017200, ORGLA04G0017600, ORGLA04G0017700, ORGLA04G0018100, ORGLA04G0018600, ORGLA04G0018700, ORGLA04G0018900, ORGLA04G0019400, ORGLA04G0019600,
ORGLA04G0019800, ORGLA04G0020000, ORGLA04G0021200, ORGLA04G0021300, ORGLA04G0021600, ORGLA04G0021700, ORGLA04G0021800, ORGLA04G0022100, ORGLA04G0022200, ORGLA04G0022300, ORGLA04G0022500, ORGLA04G0022800, ORGLA04G0023000, ORGLA04G0023200, ORGLA04G0023400, ORGLA04G0024600, ORGLA04G0026400, ORGLA04G0027000, ORGLA04G0027400, ORGLA04G0028000, ORGLA04G0028800, ORGLA04G0029100, ORGLA04G0029400, ORGLA04G0029700, ORGLA04G0030000,
ORGLA04G0030300, ORGLA04G0030400, ORGLA04G0030600, ORGLA04G0030700, ORGLA04G0031400, ORGLA04G0031700, ORGLA04G0032900, ORGLA04G0033800, ORGLA04G0034200, ORGLA04G0034400, ORGLA04G0034800, ORGLA04G0035100, ORGLA04G0035400, ORGLA04G0035500, ORGLA04G0036400, ORGLA04G0037200, ORGLA04G0037700, ORGLA04G0037900, ORGLA04G0038000, ORGLA04G0038300, ORGLA04G0038900, ORGLA04G0039100, ORGLA04G0039300, ORGLA04G0039600, ORGLA04G0039900,
ORGLA04G0040000, ORGLA04G0040200, ORGLA04G0040700, ORGLA04G0041200, ORGLA04G0041300, ORGLA04G0041600, ORGLA04G0041700, ORGLA04G0041800, ORGLA04G0042400, ORGLA04G0042500, ORGLA04G0042700, ORGLA04G0042800, ORGLA04G0043100, ORGLA04G0044000, ORGLA04G0044300, ORGLA04G0044400, ORGLA04G0045200, ORGLA04G0045300, ORGLA04G0045400, ORGLA04G0045800, ORGLA04G0046000, ORGLA04G0046300, ORGLA04G0046500, ORGLA04G0046700, ORGLA04G0046900,
ORGLA04G0047100, ORGLA04G0047300, ORGLA04G0047600, ORGLA04G0047800, ORGLA04G0048200, ORGLA04G0048700, ORGLA04G0048800, ORGLA04G0049200, ORGLA04G0049800, ORGLA04G0050000, ORGLA04G0050100, ORGLA04G0050700, ORGLA04G0051200, ORGLA04G0051300, ORGLA04G0051900, ORGLA04G0052400, ORGLA04G0052700, ORGLA04G0052900, ORGLA04G0053000, ORGLA04G0053400, ORGLA04G0054000, ORGLA04G0054100, ORGLA04G0054200, ORGLA04G0054300, ORGLA04G0054400,
ORGLA04G0055100, ORGLA04G0055300, ORGLA04G0055400, ORGLA04G0055500, ORGLA04G0056400, ORGLA04G0056800, ORGLA04G0056900, ORGLA04G0057100, ORGLA04G0057300, ORGLA04G0057600, ORGLA04G0057700, ORGLA04G0058400, ORGLA04G0059300, ORGLA04G0059400, ORGLA04G0059500, ORGLA04G0059700, ORGLA04G0059800, ORGLA04G0059900, ORGLA04G0060800, ORGLA04G0062200, ORGLA04G0062600, ORGLA04G0063800, ORGLA04G0065500, ORGLA04G0067500, ORGLA04G0067600,
ORGLA04G0067800, ORGLA04G0067900, ORGLA04G0068000, ORGLA04G0068300, ORGLA04G0068400, ORGLA04G0068500, ORGLA04G0068700, ORGLA04G0068900, ORGLA04G0069000, ORGLA04G0069300, ORGLA04G0070300, ORGLA04G0070400, ORGLA04G0070600, ORGLA04G0071500, ORGLA04G0071900, ORGLA04G0072000, ORGLA04G0072200, ORGLA04G0072300, ORGLA04G0072400, ORGLA04G0072600, ORGLA04G0073100, ORGLA04G0073400, ORGLA04G0073500, ORGLA04G0073600, ORGLA04G0073800,
ORGLA04G0074300, ORGLA04G0074400, ORGLA04G0074800, ORGLA04G0075500, ORGLA04G0075800, ORGLA04G0075900, ORGLA04G0076000, ORGLA04G0076100, ORGLA04G0076500, ORGLA04G0076800, ORGLA04G0076900, ORGLA04G0077300, ORGLA04G0077400, ORGLA04G0077500, ORGLA04G0077700, ORGLA04G0077800, ORGLA04G0077900, ORGLA04G0078000, ORGLA04G0078500, ORGLA04G0078900, ORGLA04G0079000, ORGLA04G0079100, ORGLA04G0079200, ORGLA04G0079400, ORGLA04G0079600,
ORGLA04G0079900, ORGLA04G0080000, ORGLA04G0080400, ORGLA04G0080700, ORGLA04G0080800, ORGLA04G0080900, ORGLA04G0081000, ORGLA04G0081100, ORGLA04G0081300, ORGLA04G0081500, ORGLA04G0082200, ORGLA04G0082300, ORGLA04G0082800, ORGLA04G0083200, ORGLA04G0083400, ORGLA04G0084200, ORGLA04G0084400, ORGLA04G0084600, ORGLA04G0084800, ORGLA04G0085200, ORGLA04G0085300, ORGLA04G0085400, ORGLA04G0085500, ORGLA04G0085600, ORGLA04G0085900,
ORGLA04G0086000, ORGLA04G0086100, ORGLA04G0086500, ORGLA04G0086900, ORGLA04G0087000, ORGLA04G0087100, ORGLA04G0087200, ORGLA04G0087300, ORGLA04G0087500, ORGLA04G0088000, ORGLA04G0088600, ORGLA04G0088800, ORGLA04G0089500, ORGLA04G0089600, ORGLA04G0089700, ORGLA04G0089900, ORGLA04G0090200, ORGLA04G0090400, ORGLA04G0090500, ORGLA04G0090600, ORGLA04G0090800, ORGLA04G0090900, ORGLA04G0091000, ORGLA04G0091100, ORGLA04G0091200,
ORGLA04G0091800, ORGLA04G0092100, ORGLA04G0092200, ORGLA04G0092300, ORGLA04G0092600, ORGLA04G0092800, ORGLA04G0095700, ORGLA04G0095800, ORGLA04G0095900, ORGLA04G0096300, ORGLA04G0096500, ORGLA04G0096600, ORGLA04G0096800, ORGLA04G0097400, ORGLA04G0097600, ORGLA04G0098100, ORGLA04G0098200, ORGLA04G0098400, ORGLA04G0098600, ORGLA04G0098700, ORGLA04G0098800, ORGLA04G0099300, ORGLA04G0099500, ORGLA04G0099700, ORGLA04G0099800

Regulon: ORGLA03G0110800 targets
